Protein homeostasis > ubiquitin-proteasome system > ubiquitin-fold protein conjugation > ubiquitin conjugation (ubiquitylation) > ubiquitin-ligase E3 activities > RING-domain E3 ligase activities > E3 ubiquitin ligase (PIR)
Zea mays, MapMan bin assignment (PLAZA 5.0)

Identifier: 19.2.2.1.4.3.7
Parent bin: Protein homeostasis > ubiquitin-proteasome system > ubiquitin-fold protein conjugation > ubiquitin conjugation (ubiquitylation) > ubiquitin-ligase E3 activities > RING-domain E3 ligase activities

Genes assigned to this bin (4):
LOC103647191, LOC103633130, LOC103647645, LOC100278886
